# AA21G00370 targets

Organism: Aethionema arabicum
Source: PlantRegMap
Method: promoter motif matches that lie in conserved elements or pass the FunTFBS conservation filter

Targets with a functional binding site (FunTFBS) (46):
AA10G00247, AA15G00277, AA18G00237, AA19G00107, AA21G00276, AA26G00807, AA29G00173, AA2G00166, AA2G00233, AA31G00320, AA31G00654, AA31G00655, AA31G00656, AA32G00432, AA32G01074, AA32G01206, AA343G00005, AA37G00178, AA38G00054, AA39G00781, AA44G00528, AA4G00144, AA4G00334, AA53G00768, AA53G01093,
AA53G01094, AA53G01372, AA57G00241, AA57G00254, AA5G00179, AA60G00013, AA61G00061, AA61G00281, AA61G00565, AA61G00628, AA63G00053, AA65G00162, AA65G00219, AA65G00329, AA89G00012, AA89G00013, AA90G00023, AA90G00080, AA93G00014, AA96G00118, AA9G00055

Targets with a motif in a conserved element (207):
AA102G00207, AA102G00214, AA105G00020, AA1075G00001, AA10G00256, AA10G00313, AA10G00388, AA1105G00001, AA1178G00001, AA127G00012, AA12G00062, AA131G00037, AA15G00062, AA15G00069, AA16G00004, AA16G00028, AA179G00005, AA17G00100, AA17G00117, AA18G00095, AA19G00056, AA19G00217, AA19G00224, AA19G00228, AA19G00304,
AA19G00408, AA1G00009, AA1G00103, AA1G00134, AA1G00170, AA20G00017, AA20G00018, AA21G00356, AA21G00446, AA21G00531, AA23G00010, AA23G00028, AA26G00157, AA26G00263, AA26G00345, AA26G00384, AA26G00401, AA26G00459, AA26G00474, AA26G00602, AA26G00689, AA27G00100, AA27G00101, AA27G00102, AA27G00103,
AA29G00084, AA2G00016, AA2G00036, AA2G00155, AA303G00004, AA303G00005, AA30G00060, AA30G00105, AA30G00267, AA30G00276, AA30G00374, AA31G00236, AA31G00355, AA31G00469, AA31G00473, AA31G00673, AA31G00711, AA31G00747, AA31G00789, AA31G00879, AA31G00884, AA32G00211, AA32G00223, AA32G00596, AA32G00653,
AA32G01033, AA32G01052, AA32G01053, AA32G01120, AA32G01185, AA32G01186, AA32G01200, AA32G01224, AA33G00079, AA33G00325, AA33G00338, AA35G00008, AA35G00015, AA35G00037, AA36G00026, AA37G00118, AA38G00024, AA38G00073, AA39G00021, AA39G00053, AA39G00175, AA39G00220, AA39G00361, AA39G00378, AA39G00411,
AA39G00581, AA39G00605, AA3G00001, AA3G00005, AA3G00042, AA3G00196, AA3G00285, AA40G00104, AA40G00514, AA40G00541, AA40G00601, AA40G00648, AA41G00010, AA43G00031, AA44G00239, AA44G00626, AA44G00653, AA46G00158, AA47G00044, AA4G00327, AA53G00232, AA53G00233, AA53G00276, AA53G00315, AA53G00316,
AA53G00425, AA53G00444, AA53G00448, AA53G00694, AA53G00896, AA53G01126, AA53G01277, AA53G01295, AA53G01310, AA54G00265, AA54G00317, AA54G00348, AA54G00377, AA57G00027, AA57G00028, AA57G00286, AA57G00315, AA57G00362, AA57G00477, AA5G00057, AA5G00073, AA5G00185, AA5G00188, AA5G00224, AA5G00286,
AA60G00023, AA60G00059, AA60G00097, AA60G00202, AA60G00231, AA60G00232, AA60G00233, AA60G00234, AA60G00240, AA60G00241, AA61G00279, AA61G00280, AA61G00431, AA61G00448, AA61G00474, AA61G00582, AA61G00583, AA61G00587, AA61G00647, AA62G00014, AA62G00041, AA62G00042, AA62G00043, AA62G00044, AA62G00045,
AA62G00046, AA62G00047, AA63G00056, AA65G00079, AA65G00166, AA65G00199, AA65G00200, AA65G00363, AA6G00273, AA743G00001, AA748G00001, AA75G00024, AA77G00012, AA77G00014, AA78G00042, AA7G00017, AA7G00049, AA81G00039, AA87G00032, AA87G00084, AA87G00127, AA87G00219, AA8G00039, AA8G00156, AA8G00198,
AA8G00199, AA8G00256, AA8G00352, AA8G00361, AA91G00003, AA96G00035, AA9G00061
